Heme O biosynthesis in Varunaivibrio sulfuroxidans

Class: Porphyrin-containing compound metabolism. Proteins placed by automatic annotation (unreviewed entries).

Sub-pathway: heme O from protoheme
Step 1 of 1: heme o synthase (EC 2.5.1.141). Genes: ctaB (EDD55_105197, A0A4R3J9L8)
  heme b + (2E,6E)-farnesyl diphosphate + H2O = Fe(II)-heme o + diphosphate [RHEA:28070]
